Organism: Mycobacterium pseudokansasii. Proteins placed by automatic annotation (unreviewed entries).

Member: glucose-1-phosphate adenylyltransferase (EC 2.7.7.27). Genes: glgC (LAUMK142_04198, A0A498QV36)
  alpha-D-glucose 1-phosphate + ATP + H(+) = ADP-alpha-D-glucose + diphosphate [RHEA:12120]
Member: maltokinase (EC 2.7.1.175). Genes: mak (LAUMK142_00186, A0A498QKG3)
  D-maltose + ATP = alpha-maltose 1-phosphate + ADP + H(+) [RHEA:31915]
Member: starch synthase (maltosyl-transferring) (EC 2.4.99.16). Genes: glgE (LAUMK142_04040, A0A498QWQ7)
  alpha-maltose 1-phosphate + [(1->4)-alpha-D-glucosyl](n) = [(1->4)-alpha-D-glucosyl](n+2) + phosphate [RHEA:42692]
Other members. Genes: glgB (LAUMK142_04041, A0A498R0Q4)

Pathway: glycogen biosynthesis (glycan biosynthesis) in Mycobacterium pseudokansasii.
